Protein biosynthesis > ribosome biogenesis > rRNA biosynthesis > RNA helicase (ROK1)
Arabidopsis thaliana, MapMan bin assignment (MapMan store resource 532)

Identifier: 17.1.1.6
Parent bin: Protein biosynthesis > ribosome biogenesis > rRNA biosynthesis

Genes assigned to this bin (1):
- AT3G09720 (P-loop containing nucleoside triphosphate hydrolases superfamily protein)
